MapMan bin: RNA processing > RNA modification > tRNA methylation > TRM6-TRM61 tRNA adenosine-methyltransferase complex
Species: Gossypium hirsutum
Database: MapMan bin assignment (PLAZA 5.0)
Identifier: 16.5.7.1
Parent bin: RNA processing > RNA modification > tRNA methylation
Child terms with annotated genes: RNA processing > RNA modification > tRNA methylation > TRM6-TRM61 tRNA adenosine-methyltransferase complex > component TRM61 (20); RNA processing > RNA modification > tRNA methylation > TRM6-TRM61 tRNA adenosine-methyltransferase complex > component TRM6 (2)

RNA processing > RNA modification > tRNA methylation > TRM6-TRM61 tRNA adenosine-methyltransferase complex > component TRM61 (20):
Gohir.D08G275428, Gohir.A09G027800, Gohir.D03G178200, Gohir.A01G232100, Gohir.D08G275100, Gohir.D09G027100, Gohir.D01G222101, Gohir.A09G249500, Gohir.1Z049570, Gohir.A12G000201, Gohir.D13G007800, Gohir.A06G000101, Gohir.D09G250100, Gohir.1Z049564, Gohir.D11G349300, Gohir.1Z049515, Gohir.1Z049410, Gohir.A03G000004, Gohir.A02G000100, Gohir.A10G243400

RNA processing > RNA modification > tRNA methylation > TRM6-TRM61 tRNA adenosine-methyltransferase complex > component TRM6 (2):
- Gohir.D05G189800
- Gohir.A05G186900
